Organism: Nicotiana sylvestris
Source: PlantRegMap (part 4 of 4)

Genes with the motif in their promoter, continued:
LOC104240752, LOC104240760, LOC104240762, LOC104240765, LOC104240768, LOC104240775, LOC104240782, LOC104240783, LOC104240785, LOC104240788, LOC104240796, LOC104240803, LOC104240819, LOC104240821, LOC104240841, LOC104240842, LOC104240856, LOC104240861, LOC104240865, LOC104240867, LOC104240869, LOC104240870, LOC104240879, LOC104240887, LOC104240888,
LOC104240891, LOC104240892, LOC104240894, LOC104240896, LOC104240925, LOC104240933, LOC104240934, LOC104240940, LOC104240946, LOC104240948, LOC104240960, LOC104240961, LOC104240963, LOC104240975, LOC104240981, LOC104240990, LOC104240995, LOC104241002, LOC104241010, LOC104241017, LOC104241022, LOC104241032, LOC104241039, LOC104241041, LOC104241044,
LOC104241057, LOC104241058, LOC104241059, LOC104241063, LOC104241077, LOC104241080, LOC104241081, LOC104241085, LOC104241089, LOC104241097, LOC104241098, LOC104241103, LOC104241113, LOC104241119, LOC104241120, LOC104241133, LOC104241136, LOC104241138, LOC104241139, LOC104241140, LOC104241149, LOC104241157, LOC104241166, LOC104241170, LOC104241173,
LOC104241186, LOC104241200, LOC104241205, LOC104241212, LOC104241213, LOC104241221, LOC104241226, LOC104241252, LOC104241261, LOC104241265, LOC104241269, LOC104241278, LOC104241287, LOC104241288, LOC104241307, LOC104241311, LOC104241312, LOC104241313, LOC104241315, LOC104241319, LOC104241328, LOC104241332, LOC104241336, LOC104241346, LOC104241348,
LOC104241353, LOC104241356, LOC104241358, LOC104241359, LOC104241365, LOC104241367, LOC104241372, LOC104241375, LOC104241396, LOC104241398, LOC104241400, LOC104241412, LOC104241414, LOC104241418, LOC104241424, LOC104241440, LOC104241453, LOC104241455, LOC104241462, LOC104241474, LOC104241479, LOC104241498, LOC104241507, LOC104241517, LOC104241519,
LOC104241527, LOC104241556, LOC104241559, LOC104241564, LOC104241570, LOC104241572, LOC104241582, LOC104241585, LOC104241592, LOC104241594, LOC104241599, LOC104241606, LOC104241620, LOC104241625, LOC104241627, LOC104241639, LOC104241649, LOC104241650, LOC104241651, LOC104241659, LOC104241660, LOC104241680, LOC104241695, LOC104241702, LOC104241714,
LOC104241720, LOC104241725, LOC104241726, LOC104241727, LOC104241733, LOC104241746, LOC104241752, LOC104241763, LOC104241769, LOC104241772, LOC104241785, LOC104241796, LOC104241804, LOC104241815, LOC104241818, LOC104241824, LOC104241838, LOC104241839, LOC104241840, LOC104241842, LOC104241848, LOC104241856, LOC104241876, LOC104241884, LOC104241888,
LOC104241896, LOC104241905, LOC104241908, LOC104241914, LOC104241931, LOC104241932, LOC104241937, LOC104241941, LOC104241942, LOC104241951, LOC104241959, LOC104241967, LOC104241968, LOC104241979, LOC104241982, LOC104241987, LOC104241988, LOC104241991, LOC104241994, LOC104242002, LOC104242008, LOC104242009, LOC104242010, LOC104242011, LOC104242012,
LOC104242016, LOC104242018, LOC104242020, LOC104242021, LOC104242023, LOC104242046, LOC104242049, LOC104242050, LOC104242072, LOC104242073, LOC104242077, LOC104242083, LOC104242089, LOC104242096, LOC104242097, LOC104242099, LOC104242103, LOC104242106, LOC104242109, LOC104242110, LOC104242120, LOC104242132, LOC104242135, LOC104242138, LOC104242151,
LOC104242153, LOC104242154, LOC104242158, LOC104242165, LOC104242169, LOC104242178, LOC104242181, LOC104242188, LOC104242189, LOC104242204, LOC104242214, LOC104242227, LOC104242234, LOC104242251, LOC104242252, LOC104242254, LOC104242262, LOC104242264, LOC104242271, LOC104242272, LOC104242274, LOC104242276, LOC104242284, LOC104242290, LOC104242298,
LOC104242300, LOC104242303, LOC104242307, LOC104242311, LOC104242315, LOC104242324, LOC104242327, LOC104242328, LOC104242335, LOC104242337, LOC104242340, LOC104242352, LOC104242353, LOC104242355, LOC104242356, LOC104242359, LOC104242366, LOC104242373, LOC104242376, LOC104242383, LOC104242393, LOC104242394, LOC104242396, LOC104242399, LOC104242416,
LOC104242424, LOC104242439, LOC104242443, LOC104242444, LOC104242452, LOC104242454, LOC104242456, LOC104242457, LOC104242464, LOC104242469, LOC104242483, LOC104242488, LOC104242493, LOC104242495, LOC104242505, LOC104242512, LOC104242533, LOC104242535, LOC104242536, LOC104242537, LOC104242539, LOC104242556, LOC104242564, LOC104242567, LOC104242569,
LOC104242575, LOC104242577, LOC104242578, LOC104242580, LOC104242584, LOC104242589, LOC104242607, LOC104242613, LOC104242620, LOC104242625, LOC104242629, LOC104242638, LOC104242639, LOC104242644, LOC104242652, LOC104242660, LOC104242664, LOC104242671, LOC104242679, LOC104242691, LOC104242707, LOC104242711, LOC104242718, LOC104242722, LOC104242728,
LOC104242734, LOC104242736, LOC104242751, LOC104242754, LOC104242775, LOC104242789, LOC104242801, LOC104242804, LOC104242822, LOC104242830, LOC104242836, LOC104242841, LOC104242844, LOC104242846, LOC104242848, LOC104242854, LOC104242858, LOC104242862, LOC104242873, LOC104242875, LOC104242876, LOC104242878, LOC104242879, LOC104242881, LOC104242891,
LOC104242893, LOC104242898, LOC104242903, LOC104242905, LOC104242921, LOC104242922, LOC104242932, LOC104242933, LOC104242934, LOC104242936, LOC104242943, LOC104242949, LOC104242956, LOC104242960, LOC104242964, LOC104242976, LOC104242978, LOC104242983, LOC104242995, LOC104242996, LOC104243004, LOC104243010, LOC104243011, LOC104243012, LOC104243020,
LOC104243026, LOC104243027, LOC104243036, LOC104243052, LOC104243053, LOC104243076, LOC104243086, LOC104243090, LOC104243094, LOC104243097, LOC104243100, LOC104243108, LOC104243121, LOC104243123, LOC104243124, LOC104243130, LOC104243135, LOC104243140, LOC104243141, LOC104243150, LOC104243152, LOC104243154, LOC104243155, LOC104243157, LOC104243159,
LOC104243169, LOC104243170, LOC104243172, LOC104243176, LOC104243180, LOC104243181, LOC104243192, LOC104243199, LOC104243203, LOC104243204, LOC104243208, LOC104243209, LOC104243213, LOC104243215, LOC104243225, LOC104243227, LOC104243230, LOC104243239, LOC104243243, LOC104243244, LOC104243248, LOC104243249, LOC104243256, LOC104243262, LOC104243270,
LOC104243272, LOC104243280, LOC104243284, LOC104243287, LOC104243298, LOC104243303, LOC104243304, LOC104243309, LOC104243318, LOC104243330, LOC104243332, LOC104243340, LOC104243342, LOC104243345, LOC104243355, LOC104243360, LOC104243367, LOC104243369, LOC104243370, LOC104243388, LOC104243393, LOC104243398, LOC104243402, LOC104243406, LOC104243408,
LOC104243421, LOC104243422, LOC104243427, LOC104243430, LOC104243431, LOC104243440, LOC104243449, LOC104243466, LOC104243475, LOC104243486, LOC104243496, LOC104243497, LOC104243500, LOC104243503, LOC104243504, LOC104243508, LOC104243509, LOC104243512, LOC104243513, LOC104243514, LOC104243518, LOC104243521, LOC104243527, LOC104243536, LOC104243537,
LOC104243538, LOC104243559, LOC104243579, LOC104243582, LOC104243585, LOC104243586, LOC104243592, LOC104243609, LOC104243611, LOC104243612, LOC104243621, LOC104243625, LOC104243638, LOC104243643, LOC104243645, LOC104243651, LOC104243652, LOC104243658, LOC104243674, LOC104243683, LOC104243693, LOC104243696, LOC104243700, LOC104243703, LOC104243720,
LOC104243721, LOC104243724, LOC104243728, LOC104243733, LOC104243734, LOC104243742, LOC104243753, LOC104243764, LOC104243772, LOC104243773, LOC104243777, LOC104243779, LOC104243788, LOC104243795, LOC104243799, LOC104243802, LOC104243809, LOC104243811, LOC104243825, LOC104243829, LOC104243835, LOC104243839, LOC104243844, LOC104243852, LOC104243859,
LOC104243861, LOC104243863, LOC104243870, LOC104243876, LOC104243885, LOC104243892, LOC104243893, LOC104243907, LOC104243911, LOC104243912, LOC104243914, LOC104243915, LOC104243920, LOC104243925, LOC104243930, LOC104243932, LOC104243945, LOC104243947, LOC104243952, LOC104243961, LOC104243975, LOC104243983, LOC104243985, LOC104243987, LOC104243996,
LOC104243997, LOC104244005, LOC104244011, LOC104244015, LOC104244023, LOC104244026, LOC104244035, LOC104244043, LOC104244049, LOC104244054, LOC104244075, LOC104244076, LOC104244082, LOC104244086, LOC104244092, LOC104244097, LOC104244098, LOC104244103, LOC104244109, LOC104244117, LOC104244118, LOC104244125, LOC104244126, LOC104244148, LOC104244151,
LOC104244166, LOC104244175, LOC104244178, LOC104244188, LOC104244197, LOC104244203, LOC104244207, LOC104244208, LOC104244212, LOC104244213, LOC104244219, LOC104244223, LOC104244233, LOC104244267, LOC104244272, LOC104244287, LOC104244291, LOC104244303, LOC104244307, LOC104244314, LOC104244315, LOC104244319, LOC104244335, LOC104244339, LOC104244341,
LOC104244344, LOC104244345, LOC104244348, LOC104244356, LOC104244365, LOC104244373, LOC104244376, LOC104244377, LOC104244379, LOC104244381, LOC104244383, LOC104244397, LOC104244402, LOC104244405, LOC104244412, LOC104244415, LOC104244417, LOC104244440, LOC104244443, LOC104244444, LOC104244449, LOC104244458, LOC104244459, LOC104244462, LOC104244465,
LOC104244473, LOC104244476, LOC104244479, LOC104244483, LOC104244487, LOC104244492, LOC104244498, LOC104244505, LOC104244519, LOC104244525, LOC104244530, LOC104244540, LOC104244541, LOC104244555, LOC104244556, LOC104244562, LOC104244568, LOC104244571, LOC104244573, LOC104244582, LOC104244590, LOC104244591, LOC104244599, LOC104244614, LOC104244616,
LOC104244621, LOC104244622, LOC104244624, LOC104244625, LOC104244626, LOC104244634, LOC104244648, LOC104244653, LOC104244657, LOC104244658, LOC104244667, LOC104244676, LOC104244678, LOC104244681, LOC104244682, LOC104244684, LOC104244690, LOC104244704, LOC104244706, LOC104244716, LOC104244717, LOC104244737, LOC104244742, LOC104244747, LOC104244748,
LOC104244750, LOC104244751, LOC104244756, LOC104244766, LOC104244769, LOC104244771, LOC104244776, LOC104244781, LOC104244787, LOC104244793, LOC104244799, LOC104244813, LOC104244816, LOC104244830, LOC104244835, LOC104244839, LOC104244844, LOC104244852, LOC104244853, LOC104244865, LOC104244875, LOC104244884, LOC104244890, LOC104244904, LOC104244905,
LOC104244910, LOC104244924, LOC104244930, LOC104244931, LOC104244966, LOC104244972, LOC104244977, LOC104244997, LOC104245010, LOC104245013, LOC104245015, LOC104245016, LOC104245022, LOC104245023, LOC104245025, LOC104245026, LOC104245044, LOC104245050, LOC104245057, LOC104245067, LOC104245071, LOC104245072, LOC104245073, LOC104245074, LOC104245075,
LOC104245091, LOC104245094, LOC104245117, LOC104245121, LOC104245122, LOC104245126, LOC104245128, LOC104245130, LOC104245135, LOC104245145, LOC104245151, LOC104245165, LOC104245168, LOC104245182, LOC104245183, LOC104245196, LOC104245214, LOC104245217, LOC104245222, LOC104245232, LOC104245234, LOC104245235, LOC104245249, LOC104245252, LOC104245253,
LOC104245261, LOC104245275, LOC104245278, LOC104245286, LOC104245288, LOC104245291, LOC104245293, LOC104245295, LOC104245298, LOC104245299, LOC104245315, LOC104245330, LOC104245342, LOC104245344, LOC104245357, LOC104245361, LOC104245381, LOC104245386, LOC104245400, LOC104245404, LOC104245412, LOC104245415, LOC104245417, LOC104245420, LOC104245424,
LOC104245427, LOC104245429, LOC104245430, LOC104245435, LOC104245441, LOC104245446, LOC104245448, LOC104245464, LOC104245466, LOC104245467, LOC104245468, LOC104245469, LOC104245471, LOC104245480, LOC104245507, LOC104245508, LOC104245509, LOC104245511, LOC104245514, LOC104245524, LOC104245534, LOC104245545, LOC104245555, LOC104245560, LOC104245564,
LOC104245573, LOC104245579, LOC104245584, LOC104245589, LOC104245591, LOC104245608, LOC104245610, LOC104245623, LOC104245629, LOC104245633, LOC104245637, LOC104245639, LOC104245648, LOC104245663, LOC104245685, LOC104245688, LOC104245698, LOC104245706, LOC104245712, LOC104245716, LOC104245733, LOC104245746, LOC104245748, LOC104245751, LOC104245756,
LOC104245759, LOC104245760, LOC104245769, LOC104245770, LOC104245783, LOC104245801, LOC104245807, LOC104245814, LOC104245821, LOC104245827, LOC104245828, LOC104245831, LOC104245842, LOC104245847, LOC104245849, LOC104245852, LOC104245868, LOC104245870, LOC104245871, LOC104245872, LOC104245873, LOC104245875, LOC104245876, LOC104245884, LOC104245890,
LOC104245898, LOC104245911, LOC104245912, LOC104245920, LOC104245924, LOC104245927, LOC104245931, LOC104245932, LOC104245933, LOC104245937, LOC104245949, LOC104245958, LOC104245961, LOC104245978, LOC104245984, LOC104245990, LOC104245996, LOC104245997, LOC104245998, LOC104245999, LOC104246000, LOC104246002, LOC104246003, LOC104246005, LOC104246019,
LOC104246035, LOC104246036, LOC104246047, LOC104246049, LOC104246053, LOC104246061, LOC104246067, LOC104246070, LOC104246079, LOC104246088, LOC104246095, LOC104246108, LOC104246122, LOC104246125, LOC104246128, LOC104246137, LOC104246138, LOC104246143, LOC104246152, LOC104246153, LOC104246169, LOC104246170, LOC104246172, LOC104246180, LOC104246191,
LOC104246195, LOC104246208, LOC104246211, LOC104246214, LOC104246216, LOC104246220, LOC104246222, LOC104246223, LOC104246230, LOC104246235, LOC104246237, LOC104246242, LOC104246249, LOC104246269, LOC104246273, LOC104246274, LOC104246275, LOC104246277, LOC104246283, LOC104246289, LOC104246291, LOC104246297, LOC104246298, LOC104246303, LOC104246308,
LOC104246324, LOC104246333, LOC104246335, LOC104246337, LOC104246339, LOC104246343, LOC104246345, LOC104246358, LOC104246371, LOC104246372, LOC104246374, LOC104246375, LOC104246384, LOC104246385, LOC104246387, LOC104246406, LOC104246410, LOC104246412, LOC104246418, LOC104246444, LOC104246446, LOC104246454, LOC104246455, LOC104246469, LOC104246470,
LOC104246478, LOC104246479, LOC104246486, LOC104246492, LOC104246493, LOC104246504, LOC104246505, LOC104246518, LOC104246519, LOC104246526, LOC104246535, LOC104246538, LOC104246544, LOC104246545, LOC104246549, LOC104246556, LOC104246557, LOC104246560, LOC104246582, LOC104246584, LOC104246588, LOC104246589, LOC104246596, LOC104246599, LOC104246607,
LOC104246613, LOC104246618, LOC104246625, LOC104246626, LOC104246628, LOC104246630, LOC104246631, LOC104246636, LOC104246643, LOC104246650, LOC104246657, LOC104246660, LOC104246663, LOC104246669, LOC104246672, LOC104246673, LOC104246685, LOC104246689, LOC104246695, LOC104246698, LOC104246713, LOC104246715, LOC104246717, LOC104246719, LOC104246728,
LOC104246730, LOC104246733, LOC104246742, LOC104246747, LOC104246751, LOC104246755, LOC104246768, LOC104246775, LOC104246776, LOC104246778, LOC104246781, LOC104246790, LOC104246795, LOC104246803, LOC104246806, LOC104246815, LOC104246834, LOC104246840, LOC104246843, LOC104246847, LOC104246859, LOC104246860, LOC104246871, LOC104246873, LOC104246880,
LOC104246886, LOC104246888, LOC104246890, LOC104246896, LOC104246900, LOC104246903, LOC104246905, LOC104246908, LOC104246909, LOC104246917, LOC104246920, LOC104246922, LOC104246926, LOC104246937, LOC104246942, LOC104246943, LOC104246944, LOC104246947, LOC104246955, LOC104246965, LOC104246971, LOC104246979, LOC104246984, LOC104246985, LOC104246990,
LOC104246994, LOC104247001, LOC104247004, LOC104247006, LOC104247010, LOC104247025, LOC104247026, LOC104247028, LOC104247029, LOC104247038, LOC104247039, LOC104247043, LOC104247044, LOC104247046, LOC104247047, LOC104247051, LOC104247054, LOC104247057, LOC104247069, LOC104247071, LOC104247081, LOC104247085, LOC104247086, LOC104247088, LOC104247093,
LOC104247098, LOC104247099, LOC104247102, LOC104247107, LOC104247114, LOC104247118, LOC104247122, LOC104247126, LOC104247130, LOC104247137, LOC104247140, LOC104247142, LOC104247144, LOC104247150, LOC104247151, LOC104247152, LOC104247159, LOC104247161, LOC104247162, LOC104247180, LOC104247183, LOC104247194, LOC104247195, LOC104247201, LOC104247204,
LOC104247205, LOC104247206, LOC104247210, LOC104247217, LOC104247220, LOC104247224, LOC104247245, LOC104247256, LOC104247265, LOC104247277, LOC104247285, LOC104247286, LOC104247297, LOC104247298, LOC104247299, LOC104247312, LOC104247315, LOC104247330, LOC104247335, LOC104247338, LOC104247342, LOC104247359, LOC104247361, LOC104247364, LOC104247367,
LOC104247381, LOC104247395, LOC104247398, LOC104247404, LOC104247409, LOC104247412, LOC104247419, LOC104247420, LOC104247425, LOC104247435, LOC104247440, LOC104247441, LOC104247442, LOC104247443, LOC104247444, LOC104247447, LOC104247451, LOC104247453, LOC104247460, LOC104247461, LOC104247468, LOC104247470, LOC104247482, LOC104247487, LOC104247503,
LOC104247505, LOC104247514, LOC104247517, LOC104247574, LOC104247575, LOC104247582, LOC104247584, LOC104247588, LOC104247590, LOC104247601, LOC104247607, LOC104247608, LOC104247612, LOC104247621, LOC104247625, LOC104247633, LOC104247635, LOC104247649, LOC104247652, LOC104247658, LOC104247669, LOC104247670, LOC104247671, LOC104247679, LOC104247683,
LOC104247689, LOC104247695, LOC104247696, LOC104247698, LOC104247699, LOC104247702, LOC104247709, LOC104247719, LOC104247725, LOC104247734, LOC104247737, LOC104247739, LOC104247741, LOC104247745, LOC104247749, LOC104247752, LOC104247761, LOC104247774, LOC104247780, LOC104247786, LOC104247788, LOC104247796, LOC104247797, LOC104247806, LOC104247818,
LOC104247820, LOC104247834, LOC104247836, LOC104247848, LOC104247853, LOC104247855, LOC104247857, LOC104247858, LOC104247862, LOC104247863, LOC104247867, LOC104247875, LOC104247877, LOC104247880, LOC104247886, LOC104247888, LOC104247889, LOC104247896, LOC104247904, LOC104247905, LOC104247913, LOC104247919, LOC104247920, LOC104247923, LOC104247926,
LOC104247927, LOC104247954, LOC104247962, LOC104247965, LOC104247972, LOC104247975, LOC104247977, LOC104247978, LOC104247981, LOC104247988, LOC104247992, LOC104247993, LOC104247996, LOC104247999, LOC104248007, LOC104248008, LOC104248016, LOC104248017, LOC104248018, LOC104248031, LOC104248032, LOC104248042, LOC104248052, LOC104248054, LOC104248059,
LOC104248068, LOC104248078, LOC104248083, LOC104248091, LOC104248097, LOC104248098, LOC104248117, LOC104248118, LOC104248119, LOC104248126, LOC104248129, LOC104248132, LOC104248142, LOC104248146, LOC104248157, LOC104248172, LOC104248173, LOC104248180, LOC104248181, LOC104248187, LOC104248195, LOC104248205, LOC104248210, LOC104248214, LOC104248219,
LOC104248220, LOC104248227, LOC104248263, LOC104248266, LOC104248274, LOC104248276, LOC104248281, LOC104248289, LOC104248294, LOC104248303, LOC104248304, LOC104248309, LOC104248322, LOC104248324, LOC104248331, LOC104248332, LOC104248333, LOC104248334, LOC104248336, LOC104248343, LOC104248350, LOC104248358, LOC104248361, LOC104248363, LOC104248372,
LOC104248376, LOC104248377, LOC104248378, LOC104248382, LOC104248385, LOC104248391, LOC104248392, LOC104248403, LOC104248404, LOC104248406, LOC104248411, LOC104248412, LOC104248419, LOC104248420, LOC104248423, LOC104248429, LOC104248441, LOC104248457, LOC104248460, LOC104248463, LOC104248489, LOC104248493, LOC104248495, LOC104248498, LOC104248503,
LOC104248510, LOC104248515, LOC104248519, LOC104248522, LOC104248543, LOC104248556, LOC104248561, LOC104248567, LOC104248571, LOC104248574, LOC104248588, LOC104248590, LOC104248595, LOC104248605, LOC104248606, LOC104248609, LOC104248612, LOC104248615, LOC104248623, LOC104248624, LOC104248646, LOC104248650, LOC104248652, LOC104248665, LOC104248671,
LOC104248672, LOC104248673, LOC104248695, LOC104248711, LOC104248722, LOC104248727, LOC104248729, LOC104248744, LOC104248745, LOC104248746, LOC104248752, LOC104248759, LOC104248768, LOC104248777, LOC104248778, LOC104248788, LOC104248794, LOC104248796, LOC104248797, LOC104248800, LOC104248818, LOC104248825, LOC104248838, LOC104248849, LOC104248857,
LOC104248868, LOC104248888, LOC104248902, LOC104248904, LOC104248910, LOC104248915, LOC104248918, LOC104248922, LOC104248937, LOC104248943, LOC104248946, LOC104248947, LOC104248954, LOC104248955, LOC104248959, LOC104248961, LOC104248977, LOC104248979, LOC104248980, LOC104248982, LOC104248993, LOC104248997, LOC104249000, LOC104249006, LOC104249007,
LOC104249012, LOC104249022, LOC104249024, LOC104249028, LOC104249032, LOC104249033, LOC104249036, LOC104249049, LOC104249061, LOC104249062, LOC104249070, LOC104249077, LOC104249080, LOC104249086, LOC104249088, LOC104249089, LOC104249090, LOC104249096, LOC104249121, LOC104249123, LOC104249127, LOC104249132, LOC104249135, LOC104249142, LOC104249148,
LOC104249152, LOC104249155, LOC104249165, LOC104249166, LOC104249173, LOC104249179, LOC104249180, LOC104249181, LOC104249204, LOC104249206, LOC104249210, LOC104249212, LOC104249213, LOC104249215, LOC104249220, LOC104249224, LOC104249228, LOC104249230, LOC104249237, LOC104249239, LOC104249242, LOC104249244, LOC104249246, LOC104249257, LOC104249274,
LOC104249282, LOC104249284, LOC104249286, LOC104249291, LOC104249300, LOC104249324, LOC104249344, LOC104249350, LOC104249354, LOC104249356, LOC104249363, LOC104249364, LOC104249366, LOC104249377, LOC104249382, LOC104249383, LOC104249385, LOC104249386, LOC104249387, LOC104249392, LOC104249400, LOC104249402, LOC104249412, LOC104249413, LOC104249415,
LOC104249421, LOC104249432, LOC104249436, LOC104249444, LOC104249450, LOC104249462, LOC104249463, LOC104249468, LOC104249473, LOC104249486, LOC104249499, LOC104249511, LOC104249523, LOC104249548, LOC104249572, LOC104249574, LOC104249575, LOC104249576, LOC104249577, LOC104249597, LOC104249599, LOC104249603, LOC104249614, LOC104249622, LOC104249642,
LOC104249655, LOC104249656, LOC104249671, LOC104249672, LOC104249675, LOC104249676, LOC104249677, LOC104249678, LOC104249679, LOC104249681, LOC104249686, LOC104249694, LOC104249723, LOC104249724, LOC104249726, LOC104249731, LOC104249733, LOC104249739, LOC104249743, LOC104249744, LOC104249752, LOC104249754, LOC104249763, LOC104249764, LOC104249773,
LOC104249787, LOC104249798, LOC104249803, LOC104249814, LOC104249816, LOC104249825, LOC104249827, LOC104249832, LOC104249843, LOC104249852, LOC104249883, LOC104249884, LOC104249886, LOC104249899, LOC104249901, LOC104249916, LOC104249926, LOC104249928, LOC104249931, LOC104249937, LOC104249955, LOC104249958, LOC104249962, LOC104249967, LOC104249969,
LOC104249979, LOC104249981, LOC104249990, LOC104249993, LOC104249994, LOC104250006, LOC104250025, LOC104250041, LOC104250053, LOC104250057, LOC104250092, LOC104250094, LOC104250096, LOC104250103, LOC104250104, LOC104250109, LOC104250110, LOC104250113, LOC104250116, LOC104250117, LOC104250121, LOC104250123, LOC104250128, LOC104250129, LOC104250144,
LOC104250148, LOC104250165, LOC104250174, LOC104250176, LOC104250180, LOC104250181, LOC104250189, LOC104250199, LOC104250202, NisyCp018, NisyCp029, petN, rbcL, rpl20, rpl22, rpl33, rps19, TRNAA-AGC, TRNAA-UGC, TRNAC-GCA, TRNAD-GUC, TRNAE-CUC, TRNAE-UUC, TRNAF-GAA, TRNAG-CCC,
TRNAG-GCC, TRNAG-UCC, TRNAH-AUG, TRNAH-GUG, TRNAI-AAU, TRNAI-UAU, TRNAK-CUU, TRNAK-UUU, TRNAL-AAG, TRNAL-CAG, TRNAL-UAA, TRNAM-CAU, TRNAN-GUU, TRNAP-AGG, TRNAP-CGG, TRNAP-UGG, TRNAQ-CUG, TRNAQ-UUG, TRNAR-ACG, TRNAR-CCG, TRNAR-CCU, TRNAR-UCU, TRNAS-AGA, TRNAS-CGA, TRNAS-GCU,
TRNAS-UGA, TRNAT-AGU, TRNAT-UGU, TRNAV-AAC, TRNAV-CAC, TRNAV-UAC, TRNAW-CCA, TRNAY-GUA, trnE, trnG, trnH, trnL, trnS, trnY

Regulon: LOC104238035 targets
